Adenosylcobalamin biosynthesis in Sphingomonas paeninsulae

Class: Cofactor biosynthesis. Proteins placed by automatic annotation (unreviewed entries).

Sub-pathway: cob(II)yrinate a,c-diamide from sirohydrochlorin (anaerobic route)
Step 10 of 10: cobyrinate a,c-diamide synthase (glutamine-hydrolyzing) (EC 6.3.5.11). Genes: cbiA (D3Y57_03055, A0A494T6M5)
  cob(II)yrinate + 2 L-glutamine + 2 ATP + 2 H2O = cob(II)yrinate a,c diamide + 2 L-glutamate + 2 ADP + 2 phosphate + 2 H(+) [RHEA:26289]

Sub-pathway: adenosylcobalamin from cob(II)yrinate a,c-diamide
Step 2 of 7: corrinoid adenosyltransferase (EC 2.5.1.17). Genes: cobO (D3Y57_03045, A0A494T6R7), D3Y57_10640 (A0A494TG15)
  2 cob(II)yrinate a,c diamide + reduced [electron-transfer flavoprotein] + 2 ATP = 2 adenosylcob(III)yrinate a,c-diamide + 2 triphosphate + oxidized [electron-transfer flavoprotein] + 3 H(+) [RHEA:11528]
  2 cob(II)alamin + reduced [electron-transfer flavoprotein] + 2 ATP = 2 adenosylcob(III)alamin + 2 triphosphate + oxidized [electron-transfer flavoprotein] + 3 H(+) [RHEA:28671]
Step 5 of 7: adenosylcobinamide-phosphate guanylyltransferase (EC 2.7.7.62); adenosylcobinamide kinase (EC 2.7.1.156). Genes: D3Y57_03000 (A0A494THW7)
  adenosylcob(III)inamide phosphate + GTP + H(+) = adenosylcob(III)inamide-GDP + diphosphate [RHEA:22712]
  adenosylcob(III)inamide + ATP = adenosylcob(III)inamide phosphate + ADP + H(+) [RHEA:15769]
  adenosylcob(III)inamide + GTP = adenosylcob(III)inamide phosphate + GDP + H(+) [RHEA:15765]
Step 7 of 7: adenosylcobinamide-GDP ribazoletransferase (EC 2.7.8.26). Genes: cobS (D3Y57_03020, A0A494TCC9)
  alpha-ribazole 5'-phosphate + adenosylcob(III)inamide-GDP = adenosylcob(III)alamin 5'-phosphate + GMP + H(+) [RHEA:23560]
  alpha-ribazole + adenosylcob(III)inamide-GDP = adenosylcob(III)alamin + GMP + H(+) [RHEA:16049]

Not placed at a step:
Other members. Genes: cobQ (D3Y57_03005, A0A494T6L6), cobD (D3Y57_03010, A0A494T800), cobM (D3Y57_03060, A0A494T809), cbiE (D3Y57_03070, A0A494TCK3), cobI (D3Y57_03085, A0A494TCR8), D3Y57_03075 (A0A494TD99), cobJ (D3Y57_03080, A0A494TEK2), D3Y57_03090 (A0A494TIS1)
